Organism: Reinekea blandensis MED297. Proteins placed by automatic annotation (unreviewed entries).

Sub-pathway: UDP-N-acetyl-alpha-D-glucosamine from N-acetyl-alpha-D-glucosamine 1-phosphate
Step 1 of 1: UDP-N-acetylglucosamine diphosphorylase (EC 2.7.7.23); glucosamine-1-phosphate N-acetyltransferase (EC 2.3.1.157). Genes: glmU (MED297_19617, A4B928)
  N-acetyl-alpha-D-glucosamine 1-phosphate + UTP + H(+) = UDP-N-acetyl-alpha-D-glucosamine + diphosphate [RHEA:13509]
  alpha-D-glucosamine 1-phosphate + acetyl-CoA = N-acetyl-alpha-D-glucosamine 1-phosphate + CoA + H(+) [RHEA:13725]

Pathway: UDP-N-acetyl-alpha-D-glucosamine biosynthesis (nucleotide-sugar biosynthesis) in Reinekea blandensis MED297.
